One subsystem of Path2Models BMID000000141553, a genome-scale metabolic model of Thioalkalivibrio sp. (strain K90mix): 27 reactions and 42 genes.
The model assigns no subsystems; reactions are grouped by the KEGG pathway of their KEGG reaction, so a group may be only a fragment of its pathway. Arrows are two-way because the pipeline did not curate directions.

1. 5-phosphoribosylamine:diphosphate phospho-alpha-D-ribosyltransferase (glutamate-amidating), EC 2.4.2.14
   H2O + L-glutamine zwitterion + 5-phosphoribosyl diphosphate <=> diphosphate(3-) + 5-phosphonato-D-ribosylaminium(1-) + L-glutamate  (intracellular)
   Genes: TK90_1328 or MetaCyc_GH8D_1365_MONOMER
   KEGG R01072

2. hydrogen-carbonate:L-glutamine amido-ligase (ADP-forming, carbamate-phosphorylating), EC 6.3.5.5
   H2O + 2 ATP + L-glutamine zwitterion + bicarbonate <=> 2 H(+) + carbamoyl phosphate(2-) + 2 ADP + L-glutamate + phosphate  (intracellular)
   Genes: TK90_0698 or TK90_0699 or MetaCyc_GH8D_719_MONOMER or MetaCyc_GH8D_720_MONOMER
   KEGG R00575

3. carbamoyl-phosphate:L-aspartate carbamoyltransferase, EC 2.1.3.2
   H(+) + N-carbamoyl-L-aspartate(2-) + phosphate <=> carbamoyl phosphate(2-) + L-aspartate(1-)  (intracellular)
   Genes: TK90_0031 or TK90_2409 or MetaCyc_GH8D_2462_MONOMER
   KEGG R01397

4. IMP:L-aspartate ligase (GDP-forming), EC 6.3.4.4
   H(+) + IMP(2-) + L-aspartate(1-) + GTP <=> 2 H(+) + GDP(2-) + N(6)-(1,2-dicarboxylatoethyl)-AMP(4-) + phosphate  (intracellular)
   Genes: TK90_1939 or MetaCyc_GH8D_1985_MONOMER
   KEGG R01135

5. N6-(1,2-dicarboxyethyl)AMP AMP-lyase (fumarate-forming), EC 4.3.2.2
   AMP + fumarate(2-) <=> N(6)-(1,2-dicarboxylatoethyl)-AMP(4-)  (intracellular)
   Genes: TK90_1273 or MetaCyc_GH8D_1308_MONOMER
   KEGG R01083

6. L-aspartate:L-glutamine amido-ligase (AMP-forming), EC 6.3.5.4
   H2O + ATP + L-glutamine zwitterion + L-aspartate(1-) <=> H(+) + diphosphate(3-) + AMP + L-asparagine zwitterion + L-glutamate  (intracellular)
   Genes: TK90_0032 or TK90_1756 or TK90_2515 or TK90_2520 or TK90_0265 or TK90_0271 or MetaCyc_GH8D_32_MONOMER or MetaCyc_GH8D_2571_MONOMER or MetaCyc_GH8D_2576_MONOMER
   KEGG R00578

7. L-aspartate:ammonia ligase (AMP-forming), EC 6.3.1.1, 6.3.5.4
   H(+) + diphosphate(3-) + AMP + L-asparagine zwitterion <=> NH4(+) + ATP + L-aspartate(1-)  (intracellular)
   Genes: TK90_0032 or TK90_1756 or TK90_2515 or TK90_2520 or MetaCyc_GH8D_32_MONOMER or MetaCyc_GH8D_2571_MONOMER or MetaCyc_GH8D_2576_MONOMER
   KEGG R00483

8. L-Aspartic acid:oxygen oxidoreductase (deaminating), EC 1.4.3.15, 1.4.3.16, 1.4.3.2
   H2O + dioxygen + L-aspartate(1-) <=> NH4(+) + hydrogen peroxide + oxaloacetate  (intracellular)
   Genes: TK90_1957
   KEGG R00357

9. L-Glutamate:ammonia ligase (ADP-forming), EC 6.3.1.2
   H(+) + L-glutamine zwitterion + ADP + phosphate <=> NH4(+) + ATP + L-glutamate  (intracellular)
   Genes: TK90_2577 or MetaCyc_GH8D_2633_MONOMER
   KEGG R00253

10. L-Aspartate:2-oxoglutarate aminotransferase, EC 2.6.1.1
   oxaloacetate + L-glutamate <=> 2-oxoglutarate + L-aspartate(1-)  (intracellular)
   Genes: TK90_1241 or MetaCyc_GH8D_1276_MONOMER
   KEGG R00355

11. L-Glutamate:NADP+ oxidoreductase (transaminating), EC 1.4.1.13
   H(+) + 2-oxoglutarate + L-glutamine zwitterion + NADPH <=> NADP(+) + 2 L-glutamate  (intracellular)
   Genes: TK90_0265 or TK90_0271 or TK90_1241 or TK90_0032 or TK90_1756 or TK90_2515 or TK90_2520 or MetaCyc_GH8D_273_MONOMER or MetaCyc_GH8D_1556_MONOMER
   KEGG R00114

12. L-glutamate:NAD+ oxidoreductase (transaminating), EC 1.4.1.14
   H(+) + NADH(2-) + 2-oxoglutarate + L-glutamine zwitterion <=> NAD(+) + 2 L-glutamate  (intracellular)
   Genes: TK90_0265 or TK90_0271 or TK90_1241 or TK90_0032 or TK90_1756 or TK90_2515 or TK90_2520 or MetaCyc_GH8D_273_MONOMER
   KEGG R00093

13. L-glutamine:D-fructose-6-phosphate isomerase (deaminating), EC 2.6.1.16
   L-glutamine zwitterion + beta-D-fructofuranose 6-phosphate(2-) <=> 2-ammonio-2-deoxy-D-glucopyranose 6-phosphate(1-) + L-glutamate  (intracellular)
   Genes: TK90_2584 or MetaCyc_GH8D_2640_MONOMER
   KEGG R00768

14. L-Glutamine amidohydrolase, EC 1.4.1.13, 1.4.7.1, 3.5.1.2, 3.5.1.38, 4.3.3.6, 6.3.5.4, 6.3.5.5
   H2O + L-glutamine zwitterion <=> NH4(+) + L-glutamate  (intracellular)
   Genes: TK90_2577 or MetaCyc_GH8D_32_MONOMER or MetaCyc_GH8D_273_MONOMER or MetaCyc_GH8D_719_MONOMER or MetaCyc_GH8D_720_MONOMER or MetaCyc_GH8D_267_MONOMER or MetaCyc_GH8D_1556_MONOMER or MetaCyc_GH8D_2571_MONOMER or MetaCyc_GH8D_2576_MONOMER
   KEGG R00256

15. L-glutamate:NAD+ oxidoreductase (deaminating), EC 1.4.1.2, 1.4.1.3, 1.4.1.4
   H2O + NAD(+) + L-glutamate <=> H(+) + NADH(2-) + NH4(+) + 2-oxoglutarate  (intracellular)
   Genes: TK90_0265 or TK90_0271 or TK90_1241
   KEGG R00243

16. L-Glutamate:NADP+ oxidoreductase (deaminating), EC 1.4.1.13, 1.4.1.2, 1.4.1.3, 1.4.1.4
   H2O + NADP(+) + L-glutamate <=> H(+) + NH4(+) + 2-oxoglutarate + NADPH  (intracellular)
   Genes: TK90_0265 or TK90_0271 or TK90_1241 or MetaCyc_GH8D_273_MONOMER or MetaCyc_GH8D_1556_MONOMER
   KEGG R00248

17. L-Alanine:2-oxoglutarate aminotransferase, EC 2.6.1.2
   pyruvate + L-glutamate <=> 2-oxoglutarate + L-alanine zwitterion  (intracellular)
   Genes: TK90_1895 or TK90_1241
   KEGG R00258

18. L-Alanine:glyoxylate aminotransferase, EC 2.6.1.44
   pyruvate + glycine <=> L-alanine zwitterion + glyoxylate  (intracellular)
   Genes: TK90_1895
   KEGG R00369

19. L-Alanine:NAD+ oxidoreductase (deaminating), EC 1.4.1.1
   H2O + L-alanine zwitterion + NAD(+) <=> H(+) + NADH(2-) + NH4(+) + pyruvate  (intracellular)
   Genes: TK90_1895
   KEGG R00396

20. Succinate-semialdehyde:NAD+ oxidoreductase, EC 1.2.1.16, 1.2.1.24
   2 H(+) + NADH(2-) + succinate(2-) <=> 4-oxobutanoate + H2O + NAD(+)  (intracellular)
   Genes: TK90_2453
   KEGG R00713

21. Succinate-semialdehyde:NADP+ oxidoreductase, EC 1.2.1.16, 1.2.1.79
   2 H(+) + succinate(2-) + NADPH <=> 4-oxobutanoate + H2O + NADP(+)  (intracellular)
   Genes: TK90_2453
   KEGG R00714

22. L-Asparagine amidohydrolase, EC 3.5.1.1, 3.5.1.38, 3.5.5.4
   NH4(+) + L-aspartate(1-) <=> L-asparagine zwitterion + H2O  (intracellular)
   Genes: TK90_0032 or TK90_1756 or TK90_2515 or TK90_2520
   KEGG R00485

23. Carbon-dioxide:ammonia ligase (ADP-forming,carbamate-phosphorylating), EC 6.3.4.16
   3 H(+) + carbamoyl phosphate(2-) + 2 ADP + phosphate <=> CO(2) + NH4(+) + H2O + 2 ATP  (intracellular)
   Genes: TK90_1784 or MetaCyc_GH8D_719_MONOMER or MetaCyc_GH8D_720_MONOMER
   KEGG R00149

24. L-alanine:oxaloacetate aminotransferase, EC 2.6.1.12
   pyruvate + L-aspartate(1-) <=> L-alanine zwitterion + oxaloacetate  (intracellular)
   Genes: TK90_1895
   KEGG R00400

25. L-Citrulline:L-aspartate ligase (AMP-forming), EC 6.3.4.5
   H(+) + diphosphate(3-) + AMP + (N(omega)-L-arginino)succinate(1-) <=> L-citrulline zwitterion + ATP + L-aspartate(1-)  (intracellular)
   Genes: TK90_0355 or MetaCyc_GH8D_361_MONOMER
   KEGG R01954

26. N-Acetyl-L-aspartate amidohydrolase, EC 3.5.1.15
   H2O + N-acetyl-L-aspartate(2-) <=> acetate + L-aspartate(1-)  (intracellular)
   Genes: MetaCyc_GH8D_701_MONOMER or MetaCyc_GH8D_1811_MONOMER or MetaCyc_GH8D_2358_MONOMER
   KEGG R00488

27. 2-(Nomega-L-arginino)succinate arginine-lyase (fumarate-forming), EC 4.3.2.1
   L-argininium(1+) + fumarate(2-) <=> (N(omega)-L-arginino)succinate(1-)  (intracellular)
   Genes: TK90_0015 or MetaCyc_GH8D_15_MONOMER
   KEGG R01086

Genes: TK90_1328, MetaCyc_GH8D_1365_MONOMER, TK90_1273, MetaCyc_GH8D_1308_MONOMER, TK90_1939, MetaCyc_GH8D_1985_MONOMER, TK90_0698, TK90_0699, MetaCyc_GH8D_719_MONOMER, MetaCyc_GH8D_720_MONOMER, TK90_0031, TK90_2409, MetaCyc_GH8D_2462_MONOMER, TK90_0032, TK90_1756, TK90_2515, TK90_2520, TK90_0265, TK90_0271, MetaCyc_GH8D_32_MONOMER, MetaCyc_GH8D_2571_MONOMER, MetaCyc_GH8D_2576_MONOMER, TK90_1957, TK90_1241, MetaCyc_GH8D_1276_MONOMER, TK90_0355, MetaCyc_GH8D_361_MONOMER, TK90_0015, MetaCyc_GH8D_15_MONOMER, TK90_1895, TK90_2453, MetaCyc_GH8D_273_MONOMER, MetaCyc_GH8D_1556_MONOMER, TK90_2577, MetaCyc_GH8D_2633_MONOMER, TK90_2584, MetaCyc_GH8D_2640_MONOMER, MetaCyc_GH8D_267_MONOMER, TK90_1784, MetaCyc_GH8D_701_MONOMER, MetaCyc_GH8D_1811_MONOMER, MetaCyc_GH8D_2358_MONOMER

Subsystem: Alanine, aspartate and glutamate metabolism